EMBL GEMs Bacillus marisflavi JCM 11544: Glutamate metabolism
Organism: Bacillus marisflavi JCM 11544
6 reactions and 8 genes.
The model file names no subsystems; reactions are grouped by the subsystem or pathway that their identifiers have in BiGG, VMH, KEGG or MetaCyc, so a group may be only a fragment of its pathway.

1. Glutamine synthetase, EC 6.3.1.2
   ATP + L-Glutamate + Ammonium => ADP + L-Glutamine + H+ + Phosphate  (cytosol)
   Genes: glnA

2. Glutaminase, EC 6.3.5.5
   L-Glutamine + H2O => L-Glutamate + Ammonium  (cytosol)
   Genes: WP_053427413.1

3. Glutamate Decarboxylase, EC 4.1.1.15
   L-Glutamate + H+ => 4-Aminobutanoate + CO2  (cytosol)
   Genes: WP_053429198.1

4. Glutamate dehydrogenase  NAD, EC 1.4.1.4
   L-Glutamate + H2O + NAD+ => 2-Oxoglutarate + H+ + NADH + Ammonium  (cytosol)
   Genes: K6T23_RS16950 or WP_053426715.1 or WP_053429024.1

5. Glutamate dehydrogenase (NADP), EC 1.4.1.4
   L-Glutamate + H2O + NADP+ <=> 2-Oxoglutarate + H+ + NADPH + Ammonium  (cytosol)
   Genes: WP_053429024.1

6. Glutamate synthase (NADPH), EC 1.4.1.13
   2-Oxoglutarate + L-Glutamine + H+ + NADPH => 2 L-Glutamate + NADP+  (cytosol)
   Genes: K6T23_RS06985 and WP_053428048.1

Genes: glnA, WP_053429198.1, K6T23_RS16950, WP_053426715.1, WP_053429024.1, WP_053427413.1, K6T23_RS06985, WP_053428048.1